Lelliottia_amnigena_S4_bc4_testmultiplegenomes (TheMEMOLab/SalmonMicrobialGenomeAtlas_SMGA): Glycine, serine and threonine metabolism
Organism: Lelliottia amnigena
28 reactions and 38 genes.
The model file names no subsystems; reactions are grouped by the subsystem or pathway that their identifiers have in BiGG, VMH, KEGG or MetaCyc, so a group may be only a fragment of its pathway.

reaction | equation | compartment | EC | gene rule | PMID
D serine ammonia lyase | D-Serine → Ammonium + Pyruvate | cytosol | 4.3.1.18 | Lelliottia_amnigena_S4_bc4__testmultiplegenomes.RAST.CDS.2410 | -
ATP L aspartate 4 phosphotransferase | ATP + L-Aspartate ⇌ ADP + 4-Phospho-L-aspartate | cytosol | 2.7.2.4 | Lelliottia_amnigena_S4_bc4__testmultiplegenomes.RAST.CDS.2654 or Lelliottia_amnigena_S4_bc4__testmultiplegenomes.RAST.CDS.3024 or Lelliottia_amnigena_S4_bc4__testmultiplegenomes.RAST.CDS.2251 | -
L Aspartate 4 semialdehyde NADP plus oxidoreductase phosphorylating | H+ + NADPH + 4-Phospho-L-aspartate → Phosphate + NADP+ + L-Aspartate 4-semialdehyde | cytosol | 1.2.1.11 | Lelliottia_amnigena_S4_bc4__testmultiplegenomes.RAST.CDS.2039 | -
L Homoserine NAD plus oxidoreductase | NAD+ + L-Homoserine ⇌ H+ + NADH + L-Aspartate 4-semialdehyde | cytosol | 1.1.1.3 | Lelliottia_amnigena_S4_bc4__testmultiplegenomes.RAST.CDS.3024 or Lelliottia_amnigena_S4_bc4__testmultiplegenomes.RAST.CDS.2251 | -
L homoserine NADP plus oxidoreductase | NADP+ + L-Homoserine ⇌ H+ + NADPH + L-Aspartate 4-semialdehyde | cytosol | 1.1.1.3 | Lelliottia_amnigena_S4_bc4__testmultiplegenomes.RAST.CDS.2251 or Lelliottia_amnigena_S4_bc4__testmultiplegenomes.RAST.CDS.3024 | -
O phospho L serine phosphohydrolase | H2O + O-Phospho-L-serine → Phosphate + L-Serine | cytosol | 3.1.3.3 | Lelliottia_amnigena_S4_bc4__testmultiplegenomes.RAST.CDS.3006 | -
L serine ammonia lyase | L-Serine → Ammonium + Pyruvate | cytosol | 4.2.1.13, 4.3.1.17, 4.3.1.19 | ((Lelliottia_amnigena_S4_bc4__testmultiplegenomes.RAST.CDS.402 or Lelliottia_amnigena_S4_bc4__testmultiplegenomes.RAST.CDS.1407) and (Lelliottia_amnigena_S4_bc4__testmultiplegenomes.RAST.CDS.1407 or Lelliottia_amnigena_S4_bc4__testmultiplegenomes.RAST.CDS.402)) or (Lelliottia_amnigena_S4_bc4__testmultiplegenomes.RAST.CDS.1738 or Lelliottia_amnigena_S4_bc4__testmultiplegenomes.RAST.CDS.1737) or (Lelliottia_amnigena_S4_bc4__testmultiplegenomes.RAST.CDS.2227 or Lelliottia_amnigena_S4_bc4__testmultiplegenomes.RAST.CDS.2226) | -
5 10 Methylenetetrahydrofolate glycine hydroxymethyltransferase | H2O + Glycine + 5,10-Methylenetetrahydrofolate ⇌ L-Serine + 5,6,7,8-Tetrahydrofolate | cytosol | 2.1.2.1 | Lelliottia_amnigena_S4_bc4__testmultiplegenomes.RAST.CDS.1126 | -
L serine hydro lyase adding 1 C indol 3 ylglycerol 3 phosphate L tryptophan and glyceraldehyde 3 phosphate forming | L-Serine + C'-(3-Indolyl)-glycerol 3-phosphate → H2O + L-Tryptophan + Glyceraldehyde 3-phosphate | cytosol | 4.2.1.20 | Lelliottia_amnigena_S4_bc4__testmultiplegenomes.RAST.CDS.225 and Lelliottia_amnigena_S4_bc4__testmultiplegenomes.RAST.CDS.226 | -
L serine hydro lyase adding homocysteine L cystathionine forming | L-Homocysteine + L-Serine ⇌ H2O + L-Cystathionine | cytosol | 4.2.1.22 | Lelliottia_amnigena_S4_bc4__testmultiplegenomes.RAST.CDS.4216 | -
L cystathionine cysteine lyase deaminating 2 oxobutanoate forming | H2O + L-Cystathionine → Ammonium + L-Cysteine + 2-Oxobutanoate | cytosol | 4.4.1.1 | Lelliottia_amnigena_S4_bc4__testmultiplegenomes.RAST.CDS.4215 | -
S aminomethyldihydrolipoylprotein 6S tetrahydrofolate aminomethyltransferase ammonia forming | 5,6,7,8-Tetrahydrofolate + S Aminomethyldihydrolipoylprotein → Ammonium + 5,10-Methylenetetrahydrofolate + Dihydrolipolprotein | cytosol | 2.1.2.10 | Lelliottia_amnigena_S4_bc4__testmultiplegenomes.RAST.CDS.1491 and Lelliottia_amnigena_S4_bc4__testmultiplegenomes.RAST.CDS.1490 | -
dihydrolipoylprotein NAD plus oxidoreductase | NAD+ + Dihydrolipolprotein ⇌ H+ + NADH + Lipoylprotein | cytosol | 1.8.1.4 | Lelliottia_amnigena_S4_bc4__testmultiplegenomes.RAST.CDS.3130 | -
glycine lipoylprotein oxidoreductase decarboxylating and acceptor aminomethylating | H+ + Glycine + Lipoylprotein → CO2 + S Aminomethyldihydrolipoylprotein | cytosol | 1.4.4.2 | Lelliottia_amnigena_S4_bc4__testmultiplegenomes.RAST.CDS.1489 | -
D Glycerate NAD plus 2 oxidoreductase | NAD+ + glyc_R ⇌ H+ + NADH + Hydroxypyruvate | cytosol | 1.1.1.26, 1.1.1.29, 1.1.1.81 | Lelliottia_amnigena_S4_bc4__testmultiplegenomes.RAST.CDS.3946 or Lelliottia_amnigena_S4_bc4__testmultiplegenomes.RAST.CDS.3947 | -
ATP R glycerate 3 phosphotransferase | ATP + glyc_R → H+ + ADP + 3-Phospho-D-glycerate | cytosol | 2.7.1.31 | Lelliottia_amnigena_S4_bc4__testmultiplegenomes.RAST.CDS.1394 | -
3 Phospho D glycerate NAD plus 2 oxidoreductase | NAD+ + 3-Phospho-D-glycerate ⇌ H+ + NADH + 3-Phosphohydroxypyruvate | cytosol | 1.1.1.95 | Lelliottia_amnigena_S4_bc4__testmultiplegenomes.RAST.CDS.1498 | -
3 Phosphoserine 2 oxoglutarate aminotransferase | 2-Oxoglutarate + O-Phospho-L-serine ⇌ L-Glutamate + 3-Phosphohydroxypyruvate | cytosol | 2.6.1.52 | Lelliottia_amnigena_S4_bc4__testmultiplegenomes.RAST.CDS.3825 | -
ATP L homoserine O phosphotransferase | ATP + L-Homoserine → H+ + ADP + O-Phospho-L-homoserine | cytosol | 2.7.1.39 | Lelliottia_amnigena_S4_bc4__testmultiplegenomes.RAST.CDS.3025 | -
O phospho L homoserine phosphate lyase adding waterL threonine forming | H2O + O-Phospho-L-homoserine → Phosphate + L-Threonine | cytosol | 4.2.3.1, 4.2.99.2 | Lelliottia_amnigena_S4_bc4__testmultiplegenomes.RAST.CDS.3026 | -
L threonine acetaldehyde lyase glycine forming | L-Threonine ⇌ Acetaldehyde + Glycine | cytosol | 4.1.2.5 | Lelliottia_amnigena_S4_bc4__testmultiplegenomes.RAST.CDS.3783 or Lelliottia_amnigena_S4_bc4__testmultiplegenomes.RAST.CDS.3784 | -
L Allothreonine acetaldehyde lyase | L-Allo-threonine ⇌ Acetaldehyde + Glycine | cytosol | 4.1.2.48, 4.1.2.49, 4.1.2.5 | Lelliottia_amnigena_S4_bc4__testmultiplegenomes.RAST.CDS.3783 or Lelliottia_amnigena_S4_bc4__testmultiplegenomes.RAST.CDS.3784 | -
Acetyl CoA glycine C acetyltransferase | Acetyl-CoA + Glycine → CoA + L-2-Amino-3-oxobutanoate | cytosol | 2.3.1.29 | Lelliottia_amnigena_S4_bc4__testmultiplegenomes.RAST.CDS.2524 | -
L threonine NAD plus oxidoreductase | NAD+ + L-Threonine ⇌ H+ + NADH + L-2-Amino-3-oxobutanoate | cytosol | 1.1.1.103 | Lelliottia_amnigena_S4_bc4__testmultiplegenomes.RAST.CDS.2525 | -
succinyl CoA glycine C succinyltransferase decarboxylating | H+ + Glycine + Succinyl-CoA → CO2 + 5-Amino-4-oxopentanoate + CoA | cytosol | 2.3.1.37 | unknown gene | -
L threonine ammonia lyase 2 oxobutanoate forming | L-Threonine → Ammonium + 2-Oxobutanoate | cytosol | 4.3.1.19 | (Lelliottia_amnigena_S4_bc4__testmultiplegenomes.RAST.CDS.1737 or Lelliottia_amnigena_S4_bc4__testmultiplegenomes.RAST.CDS.1738) or (Lelliottia_amnigena_S4_bc4__testmultiplegenomes.RAST.CDS.2226 or Lelliottia_amnigena_S4_bc4__testmultiplegenomes.RAST.CDS.2227) | -
aminoacetone oxygen oxidoreductasedeaminating | H2O + O2 + Aminoacetone → Ammonium + Hydrogen peroxide + Methylglyoxal | cytosol | 1.4.3.21, 1.4.3.4 | Lelliottia_amnigena_S4_bc4__testmultiplegenomes.RAST.CDS.3897 | -
R08557 | NAD+ + Choline ⇌ H+ + NADH + Betaine aldehyde | cytosol | 1.1.1.1 | Lelliottia_amnigena_S4_bc4__testmultiplegenomes.RAST.CDS.4172 or Lelliottia_amnigena_S4_bc4__testmultiplegenomes.RAST.CDS.2552 or Lelliottia_amnigena_S4_bc4__testmultiplegenomes.RAST.CDS.314 or Lelliottia_amnigena_S4_bc4__testmultiplegenomes.RAST.CDS.1830 or Lelliottia_amnigena_S4_bc4__testmultiplegenomes.RAST.CDS.4171 | -